MapMan bin: Amino acid metabolism > biosynthesis > glutamate family
Species: Oryza alta
Database: MapMan bin assignment (PLAZA 5.0)
Identifier: 4.1.1
Parent bin: Amino acid metabolism > biosynthesis
Child terms with annotated genes: Amino acid metabolism > biosynthesis > glutamate family > glutamate-derived amino acids (45); Amino acid metabolism > biosynthesis > glutamate family > histidine (22); Amino acid metabolism > biosynthesis > glutamate family > arginine and ornithine transporter (2)

Amino acid metabolism > biosynthesis > glutamate family > glutamate-derived amino acids (45):
- GWHGAZTO022980
- GWHGAZTO001388
- GWHGAZTO084095
- GWHGAZTO001810
- GWHGAZTO071842
- GWHGAZTO019887
- GWHGAZTO079480
- GWHGAZTO009186
- GWHGAZTO071537
- GWHGAZTO006915
- GWHGAZTO095503
- GWHGAZTO020192
- GWHGAZTO025499
- GWHGAZTO035170
- GWHGAZTO092300
- GWHGAZTO014151
- GWHGAZTO026407
- GWHGAZTO074881
- GWHGAZTO080443
- GWHGAZTO076319
- GWHGAZTO029795
- GWHGAZTO071993
- GWHGAZTO020329
- GWHGAZTO075658
- GWHGAZTO073816
- GWHGAZTO066056
- GWHGAZTO030788
- GWHGAZTO081610
- GWHGAZTO029801
- GWHGAZTO023638
- GWHGAZTO022979
- GWHGAZTO025707
- GWHGAZTO032564
- GWHGAZTO024763
- GWHGAZTO079491
- GWHGAZTO071963
- GWHGAZTO058268
- GWHGAZTO023373
- GWHGAZTO044781
- GWHGAZTO003459
- GWHGAZTO075469
- GWHGAZTO048879
- GWHGAZTO020355
- GWHGAZTO059252
- GWHGAZTO005965

Amino acid metabolism > biosynthesis > glutamate family > histidine (22):
GWHGAZTO000359, GWHGAZTO001602, GWHGAZTO004821, GWHGAZTO020368, GWHGAZTO020420, GWHGAZTO021995, GWHGAZTO023171, GWHGAZTO031462, GWHGAZTO034729, GWHGAZTO040119, GWHGAZTO040245, GWHGAZTO040460, GWHGAZTO054054, GWHGAZTO054297, GWHGAZTO054449, GWHGAZTO057162, GWHGAZTO072002, GWHGAZTO072059, GWHGAZTO072060, GWHGAZTO072061, GWHGAZTO081128, GWHGAZTO083630

Amino acid metabolism > biosynthesis > glutamate family > arginine and ornithine transporter (2):
- GWHGAZTO011549
- GWHGAZTO063791
